GMP biosynthesis in Alteriqipengyuania lutimaris

Class: Purine metabolism. Proteins placed by automatic annotation (unreviewed entries).

Sub-pathway: GMP from XMP (L-Gln route)
Step 1 of 1: GMP synthase (glutamine-hydrolyzing) (EC 6.3.5.2). Genes: guaA (DL238_04575, A0A395LN70)
  XMP + L-glutamine + ATP + H2O = GMP + L-glutamate + AMP + diphosphate + 2 H(+) [RHEA:11680]
